# Amino acid metabolism > degradation > lysine > piperideine-6-carboxylate dehydrogenase

Organism: Secale cereale
Source: MapMan bin assignment (PLAZA 5.0)

Genes assigned to this bin (1):
- GWHGASIY026184

Identifier: 4.2.4.2
Parent bin: Amino acid metabolism > degradation > lysine
